L-homocysteine biosynthesis in Wylensekiella montiformis

Class: Amino-acid biosynthesis. Proteins placed by automatic annotation (unreviewed entries).

Sub-pathway: L-homocysteine from S-adenosyl-L-homocysteine
Step 1 of 1: adenosylhomocysteinase (EC 3.13.2.1). Genes: ahcY (FYJ78_03775, A0A6I2UYG6)
  S-adenosyl-L-homocysteine + H2O = L-homocysteine + adenosine [RHEA:21708]
